XMP biosynthesis via de novo pathway in Alkalibacterium pelagium

Class: Purine metabolism. Proteins placed by automatic annotation (unreviewed entries).

Sub-pathway: XMP from IMP
Step 1 of 1: IMP dehydrogenase (EC 1.1.1.205). Genes: guaB (SAMN04488099_105132, A0A1H7JBH8)
  IMP + NAD(+) + H2O = XMP + NADH + H(+) [RHEA:11708]
